Pathway: Biosynthesis of unsaturated fatty acids - Rathayibacter festucae
KEGG pathway rfs01040
Organism: Rathayibacter festucae (Prokaryotes > Bacteria > Actinomycetota > Rathayibacter)
Derived from the reference map by orthology, which does not show that the pathway is active here.
Class: Metabolism > Lipid metabolism

Reactions
- (6Z,9Z,12Z,15Z,18Z,21Z)-Tetracosahexaenoyl-CoA => (2E,6Z,9Z,12Z,15Z,18Z,21Z)-Tetracosaheptaenoyl-CoA. (6Z,9Z,12Z,15Z,18Z,21Z)-Tetracosahexaenoyl-CoA + Oxygen <=> (2E,6Z,9Z,12Z,15Z,18Z,21Z)-Tetracosaheptaenoyl-CoA + Hydrogen peroxide (R07934, EC 1.3.3.6). Catalysed by acyl-CoA oxidase: C1I64_13765.
- (6Z,9Z,12Z,15Z,18Z)-Tetracosapentaenoyl-CoA => (2E,6Z,9Z,12Z,15Z,18Z)-Tetracosahexaenoyl-CoA. (6Z,9Z,12Z,15Z,18Z)-Tetracosapentaenoyl-CoA + Oxygen <=> (2E,6Z,9Z,12Z,15Z,18Z)-Tetracosahexaenoyl-CoA + Hydrogen peroxide (R07950, EC 1.3.3.6). Catalysed by acyl-CoA oxidase: C1I64_13765.
- Palmitoyl-CoA => Hexadecanoic acid. Palmitoyl-CoA + H2O <=> CoA + Hexadecanoic acid (R01274, EC 3.1.2.2, 3.1.2.20, 3.1.2.-). Catalysed by acyl-CoA thioesterase I: C1I64_04565, C1I64_19575; acyl-CoA thioesterase II: C1I64_05275.
